One subsystem of EMBL GEMs Muribacter muris Ackerman80 443D, a genome-scale metabolic model of Muribacter muris Ackerman80 443D: 15 reactions and 13 genes.
The model file names no subsystems; reactions are grouped by the subsystem or pathway that their identifiers have in BiGG, VMH, KEGG or MetaCyc, so a group may be only a fragment of its pathway.

- H+ + 2 Pyruvate → (S)-2-Acetolactate + CO2 in the cytosol. Acetolactate synthase (EC 2.2.1.6), encoded by (WP_047976453.1 and WP_047976454.1) or (WP_047976577.1 and WP_047976578.1).
- (R)-2,3-Dihydroxy-3-methylbutanoate + NADP+ ⇌ (S)-2-Acetolactate + H+ + NADPH in the cytosol. Ketol-acid reductoisomerase (2,3-dihydroxy-3-methylbutanoate) (EC 1.1.1.86), encoded by WP_047975797.1.
- (R)-2,3-Dihydroxy-3-methylbutanoate → 3-Methyl-2-oxobutanoate + H2O in the cytosol. Dihydroxy-acid dehydratase (2,3-dihydroxy-3-methylbutanoate) (EC 4.2.1.9), encoded by WP_047976821.1.
- 3-Methyl-2-oxobutanoate + Acetyl-CoA + H2O → 3-Carboxy-3-hydroxy-4-methylpentanoate + CoA + H+ in the cytosol. 2-isopropylmalate synthase (EC 2.3.3.13), encoded by WP_047977442.1.
- 2-Isopropylmaleate + H2O ⇌ 3-Carboxy-3-hydroxy-4-methylpentanoate in the cytosol. 2-isopropylmalate hydratase (EC 4.2.1.33), encoded by WP_047977404.1 and WP_047977405.1.
- 2-Oxoglutarate + L-Valine ⇌ 3-Methyl-2-oxobutanoate + L-Glutamate in the cytosol. Valine transaminase (EC 2.6.1.6), encoded by WP_047976381.1.
- 2-Oxoglutarate + L-Isoleucine ⇌ (S)-3-Methyl-2-oxopentanoate + L-Glutamate in the cytosol. Isoleucine transaminase (EC 2.6.1.42), encoded by WP_047976381.1.
- 2-Oxoglutarate + L-Leucine ⇌ 4-Methyl-2-oxopentanoate + L-Glutamate in the cytosol. Leucine transaminase (EC 2.6.1.67), encoded by WP_047976381.1.
- 3-Carboxy-2-hydroxy-4-methylpentanoate + NAD+ → 3-Carboxy-4-methyl-2-oxopentanoate + H+ + NADH in the cytosol. 3-isopropylmalate dehydrogenase (EC 1.1.1.85), encoded by WP_047976217.1.
- 3-Carboxy-4-methyl-2-oxopentanoate + H+ → 4-Methyl-2-oxopentanoate + CO2 in the cytosol. 2-Oxo-4-methyl-3-carboxypentanoate decarboxylation (EC 1.1.1.85), encoded by WP_047976217.1 (can also be spontaneous).
- 3-Carboxy-2-hydroxy-4-methylpentanoate ⇌ 2-Isopropylmaleate + H2O in the cytosol. 3-isopropylmalate dehydratase (EC 4.2.1.33), encoded by WP_047977404.1 and WP_047977405.1.
- L-Threonine → 2-Oxobutanoate + Ammonium in the cytosol. L-threonine deaminase (EC 4.3.1.19), encoded by WP_047975909.1 or WP_047977215.1.
- 2-Oxobutanoate + H+ + Pyruvate → (S)-2-Aceto-2-hydroxybutanoate + CO2 in the cytosol. 2-aceto-2-hydroxybutanoate synthase (EC 2.2.1.6), encoded by (WP_047976453.1 and WP_047976454.1) or (WP_047976577.1 and WP_047976578.1).
- (S)-2-Aceto-2-hydroxybutanoate + H+ + NADPH ⇌ (R)-2,3-Dihydroxy-3-methylpentanoate + NADP+ in the cytosol. Ketol-acid reductoisomerase (2-Acetolactate) (EC 1.1.1.86), encoded by WP_047975797.1.
- (R)-2,3-Dihydroxy-3-methylpentanoate → (S)-3-Methyl-2-oxopentanoate + H2O in the cytosol. Dihydroxy-acid dehydratase (2,3-dihydroxy-3-methylpentanoate) (EC 4.2.1.9), encoded by WP_047976821.1.

Subsystem: Valine, leucine, and isoleucine metabolism